A KEGG organism pathway
Organism: Lentisphaera profundi (Prokaryotes > Bacteria > Lentisphaerota > Lentisphaera)
Genes are placed on KEGG's reference pathway by orthology. The organism may not use every step.
Only part of this genome's gene assignments is listed here.

[Interactions and regulation (reference wiring, genes placed by orthology)]
  PQO03_05390 [iscS]/PQO03_12575 [iscS] activates PQO03_17510 [moeZR].
  PQO03_05390 [iscS]/PQO03_12575 [iscS] activates thiI.

[Genes]
  mnmA (PQO03_11825): tRNA 2-thiouridine(34) synthase MnmA [K00566; EC 2.8.1.13]
  thiI (PQO03_07840): tRNA 4-thiouridine(8) synthase ThiI [K03151; EC 2.8.1.4]
  thiS (PQO03_08855): sulfur carrier protein [K03154]
  PQO03_09720: molybdenum cofactor biosynthesis protein MoaE [K03635; EC 2.8.1.12]
  moaC (PQO03_09725): cyclic pyranopterin monophosphate synthase MoaC [K03637; EC 4.6.1.17]
  moaA (PQO03_11105): GTP 3',8-cyclase MoaA [K03639; EC 4.1.99.22]
  PQO03_05390: aminotransferase class V-fold PLP-dependent enzyme [K04487; EC 2.8.1.7]
  PQO03_12575: cysteine desulfurase family protein [K04487; EC 2.8.1.7]
  PQO03_17510: HesA/MoeB/ThiF family protein [K21147; EC 2.7.7.80, 2.7.7.-, 2.8.1.11, 2.8.1.-]

The pathway described above: Sulfur relay system - Lentisphaera profundi
KEGG pathway lpro04122
Class: Genetic Information Processing > Folding, sorting and degradation
